One subsystem of EMBL GEMs Smaragdicoccus niigatensis DSM 44881 NBRC 103563, a genome-scale metabolic model of Smaragdicoccus niigatensis DSM 44881 NBRC 103563: 12 reactions and 7 genes.
The model file names no subsystems; reactions are grouped by the subsystem or pathway that their identifiers have in BiGG, VMH, KEGG or MetaCyc, so a group may be only a fragment of its pathway.

1. Palmitoyl CoA desaturase  n C160CoA   n C161CoA, EC 1.14.19.1
   H+ + NADPH + O2 + Palmitoyl-CoA (n-C16:0CoA) => 2 H2O + Hexadecenoyl-CoA (n-C16:1CoA) + NADP+  (cytosol)
   Genes: WP_018163273.1

2. Stearoyl CoA desaturase  n C180CoA   n C181CoA, EC 1.14.19.1
   H+ + NADPH + O2 + Stearoyl-CoA (n-C18:0CoA) => 2 H2O + NADP+ + Octadecenoyl-CoA (n-C18:1CoA)  (cytosol)
   Genes: WP_018159845.1

3. FAO10
   ATP + 9 CoA + 7 FAD + 8 H2O + 8 NAD+ + Octadecenoate (n-C18:1) => 9 Acetyl-CoA + AMP + 7 FADH2 + 8 H+ + 8 NADH + Diphosphate  (cytosol)
   Genes: WP_018158759.1 and WP_018159231.1 and WP_018160995.1 and WP_026306129.1

4. FAO11
   ATP + 8 CoA + 6 FAD + 7 H2O + Hexadecenoate (n-C16:1) + 7 NAD+ => 8 Acetyl-CoA + AMP + 6 FADH2 + 7 H+ + 7 NADH + Diphosphate  (cytosol)
   Genes: WP_018158759.1 and WP_018159231.1 and WP_018160995.1 and WP_026306129.1

5. Fatty acid synthase  n C140, EC 2.3.1.85
   Dodecanoate (n-C12:0) + 3 H+ + Malonyl-CoA + 2 NADPH => CO2 + CoA + H2O + 2 NADP+ + Tetradecanoate (n-C14:0)  (cytosol)
   Genes: WP_026306025.1

6. Fatty acid oxidation (tetradecanoate)
   ATP + 7 CoA + 6 FAD + 6 H2O + 6 NAD+ + Tetradecanoate (n-C14:0) => 7 Acetyl-CoA + AMP + 6 FADH2 + 6 H+ + 6 NADH + Diphosphate  (cytosol)
   Genes: WP_018158759.1 and WP_018159231.1 and WP_018160995.1 and WP_026306129.1

7. PLCD
   H2O + Phosphatidyl 1D myo inositol => 1,2-Diacyl-sn-glycerol (dihexadecanoyl, n-C16:0) + H+ + 1D-myo-Inositol 1-phosphate  (cytosol)

8. PLIPA1E160, EC 3.1.1.32
   H2O + Phosphatidylethanolamine (dihexadecanoyl, n-C16:0) => 2-Acyl-sn-glycero-3-phosphoethanolamine (n-C16:0) + H+ + Hexadecanoate (n-C16:0)  (cytosol)

9. Fatty acid oxidation (n-C16:0)
   ATP + 8 CoA + 7 FAD + 7 H2O + Hexadecanoate (n-C16:0) + 7 NAD+ => 8 Acetyl-CoA + AMP + 7 FADH2 + 7 H+ + 7 NADH + Diphosphate  (cytosol)
   Genes: WP_018158759.1 and WP_018159231.1 and WP_018160995.1 and WP_026306129.1

10. PLIPA1E180, EC 3.1.1.32
   H2O + Phosphatidylethanolamine (dioctadecanoyl, n-C18:0) => 2-Acyl-sn-glycero-3-phosphoethanolamine (n-C18:0) + H+ + Octadecanoate (n-C18:0)  (cytosol)

11. Fatty acid oxidation (octadecanoate)
   ATP + 9 CoA + 8 FAD + 8 H2O + 8 NAD+ + Octadecanoate (n-C18:0) => 9 Acetyl-CoA + AMP + 8 FADH2 + 8 H+ + 8 NADH + Diphosphate  (cytosol)
   Genes: WP_018158759.1 and WP_018159231.1 and WP_018160995.1 and WP_026306129.1

12. FAS200
   3 H+ + Malonyl-CoA + 2 NADPH + Octadecanoate (n-C18:0) => CO2 + CoA + H2O + 2 NADP+ + Arachidic acid  (cytosol)

Subsystem: Fatty Acid Metabolism